Fbxo5
Organism: Rattus norvegicus (translated from human by orthology)
Evidence: text mining, prediction, high-throughput screens or automatic expansion of pathway diagrams; not curated as such by hand
Identifier: A6KIN9

Text-mined or predicted regulation:
1. A6J4J4 acts on Fbxo5 [Sparser; PMID 26416465]
2. E2f2 induces transcription of Fbxo5 [TFactS, DoRothEA confidence D; PMID 18439978]
3. E2f3 induces transcription of Fbxo5 [TFactS, DoRothEA confidence D; PMID 18439978]
4. Transcription factors without a cited paper, each regulates transcription of Fbxo5: A0A8I5ZMQ8, A6IHU9, Ets1, Foxa1, Gata2, Gata3, Hnf4a, Prdm14, Tfap2c [PAZAR, DoRothEA confidence D]; Fos [ENCODE-proximal, PAZAR, DoRothEA confidence D]; Irf3, Smad5 [ReMap, DoRothEA confidence D]; Nfya, Nfyb [ENCODE-proximal]; Tfdp1 [ARACNe-GTEx, ReMap, DoRothEA confidence C]